Gut microbiome atlas model msp_1541: genome-scale metabolic model of unclassified Lachnospiraceae (metagenomic species pangenome msp_1541)
An automatically built model of a metagenomic species pangenome from the Human Gut Microbiome Atlas. It has no gene rules.

The model has 1638 reactions, 1624 metabolites and 0 genes. Metabolites by compartment: cytosol 1475, boundary 148, extracellularC 1.
The model file names no subsystems; reactions are grouped by the subsystem or pathway that their identifiers have in BiGG, VMH, KEGG or MetaCyc, so a group may be only a fragment of its pathway.

Subsystems (reactions, genes):
- Reactions with no subsystem: 488, 0
- Transport: 159, 0
- Exchange and demand reactions: 140, 0
- Purine metabolism: 66, 0
- Pyrimidine metabolism: 45, 0
- Fatty acid biosynthesis: 33, 0
- Cysteine and methionine metabolism: 28, 0
- Arginine and proline metabolism: 25, 0
- Pentose and glucuronate interconversions: 25, 0
- Galactose metabolism: 25, 0
- Porphyrin and chlorophyll metabolism: 22, 0
- Glycolysis / Gluconeogenesis: 21, 0
- Glycine, serine and threonine metabolism: 21, 0
- Starch and sucrose metabolism: 18, 0
- Phenylalanine, tyrosine and tryptophan biosynthesis: 18, 0
- Aminoacyl-tRNA biosynthesis: 18, 0
- Fructose and mannose metabolism: 17, 0
- Pentose phosphate pathway: 17, 0
- One carbon pool by folate: 15, 0
- Nicotinate and nicotinamide metabolism: 14, 0
- Alanine, aspartate and glutamate metabolism: 14, 0
- Lysine biosynthesis: 14, 0
- Terpenoid backbone biosynthesis: 14, 0
- Drug metabolism - other enzymes: 14, 0
- Amino sugar and nucleotide sugar metabolism: 13, 0
- Glycerolipid metabolism: 13, 0
- Valine, leucine and isoleucine biosynthesis: 13, 0
- Glyoxylate and dicarboxylate metabolism: 11, 0
- Histidine metabolism: 11, 0
- Pyruvate metabolism: 10, 0
- Thiamine metabolism: 10, 0
- Valine, leucine and isoleucine degradation: 10, 0
- Fatty Acid Degradation: 10, 0
- Peptidoglycan biosynthesis: 10, 0
- Propanoate metabolism: 9, 0
- Ubiquinone and other terpenoid-quinone biosynthesis: 9, 0
- Glycerophospholipid metabolism: 9, 0
- Pantothenate and CoA biosynthesis: 8, 0
- Riboflavin metabolism: 8, 0
- Citrate cycle (TCA cycle): 8, 0
- Tryptophan metabolism: 8, 0
- Chloroalkane and chloroalkene degradation: 8, 0
- Streptomycin biosynthesis: 7, 0
- Butanoate metabolism: 7, 0
- Phenylpropanoid biosynthesis: 7, 0
- Phenylalanine metabolism: 6, 0
- Glutathione metabolism: 6, 0
- Methane metabolism: 6, 0
- Benzoate degradation: 6, 0
- Sphingolipid metabolism: 6, 0
- Selenocompound metabolism: 6, 0
- Chlorocyclohexane and chlorobenzene degradation: 6, 0
- Nitrogen metabolism: 5, 0
- Vitamin B6 metabolism: 5, 0
- Lysine degradation: 4, 0
- beta-Alanine metabolism: 4, 0
- Polyketide sugar unit biosynthesis: 4, 0
- Primary bile acid biosynthesis: 4, 0
- Drug metabolism - cytochrome P450: 4, 0
- Taurine and hypotaurine metabolism: 3, 0
- D-Glutamine and D-glutamate metabolism: 3, 0
- D-Alanine metabolism: 3, 0
- Synthesis and degradation of ketone bodies: 3, 0
- Folate biosynthesis: 3, 0
- Inositol phosphate metabolism: 3, 0
- Ascorbate and aldarate metabolism: 3, 0
- alpha-Linolenic acid metabolism: 3, 0
- Carbon fixation in photosynthetic organisms: 2, 0
- Tyrosine metabolism: 2, 0
- Toluene degradation: 2, 0
- L-idonate degradation: 2, 0
- Cyanoamino acid metabolism: 2, 0
- Phosphonate and phosphinate metabolism: 2, 0
- Penicillin and cephalosporin biosynthesis: 2, 0
- Biosynthesis of ansamycins: 2, 0
- Tropane, piperidine and pyridine alkaloid biosynthesis: 2, 0
- Naphthalene degradation: 2, 0
- Metabolism of xenobiotics by cytochrome P450: 2, 0
- Ether lipid metabolism: 2, 0
- Glycosphingolipid biosynthesis - ganglio series: 2, 0
- (aminomethyl)phosphonate degradation: 1, 0
- nylon-6 oligomer degradation: 1, 0
- pyruvate fermentation to acetate and lactate I: 1, 0
- superoxide radicals degradation: 1, 0
- Sulfur metabolism: 1, 0
- S-methyl-5-thio-alpha-D-ribose 1-phosphate degradation II: 1, 0
- sorbitol biosynthesis II: 1, 0
- choline-O-sulfate degradation: 1, 0
- Biosynthesis of siderophore group nonribosomal peptides: 1, 0
- succinoglycan biosynthesis: 1, 0
- sedoheptulose bisphosphate bypass: 1, 0
- Retinol metabolism: 1, 0
- L-lysine biosynthesis I: 1, 0
- glycocholate metabolism (bacteria): 1, 0
- superpathway of pentose and pentitol degradation: 1, 0
- methylglyoxal degradation VI: 1, 0
- superpathway of seleno-compound metabolism: 1, 0
- catechol degradation to beta-ketoadipate: 1, 0
- D-Arginine and D-ornithine metabolism: 1, 0
- enterobacterial common antigen biosynthesis: 1, 0
- lactose degradation II: 1, 0
- Caprolactam degradation: 1, 0
- Polycyclic aromatic hydrocarbon degradation: 1, 0
- Styrene degradation: 1, 0
- Aminobenzoate degradation: 1, 0
- Limonene and pinene degradation: 1, 0
- Biosynthesis of vancomycin group antibiotics: 1, 0
- colanic acid building blocks biosynthesis: 1, 0
- kojibiose degradation: 1, 0
- oxalate degradation II: 1, 0
- superpathway of L-arginine and L-ornithine degradation: 1, 0
- long-chain fatty acid activation: 1, 0
- UREA CYCLE: 1, 0
- vancomycin resistance I: 1, 0
- Biosynthesis of unsaturated fatty acids: 1, 0
- Fluorobenzoate degradation: 1, 0
- superpathway of fatty acid biosynthesis II (plant): 1, 0
- palmitate biosynthesis I (animals and fungi): 1, 0
- superpathway of branched chain amino acid biosynthesis: 1, 0
- superpathway of phospholipid biosynthesis I (bacteria): 1, 0
- fructoselysine and psicoselysine degradation: 1, 0
- Flavone and flavonol biosynthesis: 1, 0
- 1,5-anhydrofructose degradation: 1, 0
- Lipoic acid metabolism: 1, 0
- ATP biosynthesis: 1, 0
- L-leucine degradation I: 1, 0

Biomass reaction Biomass_Bacteria: 54.613 H2O + 59.98 ATP + 0.001787 NAD + 4.5e-05 NADH + 0.000335 NADPH + 0.000112 NADP + 0.000168 CoA + 0.01128 NH3 + 0.000223 FAD + 0.000223 Pyridoxal phosphate + 0.000223 S-Adenosyl-L-methionine + 0.000279 Acetyl-CoA + 0.2557 L-Glutamate + 0.000223 Heme + 0.003008 Mn2+ + 0.5953 Glycine + 0.003008 Zn2+ + 0.4991 L-Alanine + 0.2091 GTP + 0.3334 L-Lysine + 0.2342 L-Aspartate + 0.000223 GSH + 0.00376 Sulfate + 0.2874 L-Arginine + 0.1298 CTP + 0.2557 L-Glutamine + 0.2097 L-Serine + 0.000223 TPP + 0.003008 Cu2+ + 0.1493 L-Methionine + 0.1401 UTP + 0.004512 Ca2+ + 0.05523 L-Tryptophan + 0.18 L-Phenylalanine + 0.134 L-Tyrosine + 3.1e-05 Malonyl-CoA + 9.8e-05 Succinyl-CoA + 0.08899 L-Cysteine + 0.000223 Tetrahydrofolate + 0.004512 Cl- + 0.4378 L-Leucine + 0.02481 dATP + 0.03327 Putrescine + 0.0921 L-Histidine + 0.000223 5-10-Methylenetetrahydrofolate + 0.2148 L-Proline + 0.2342 L-Asparagine + 0.003008 Co2+ + 0.4119 L-Valine + 0.2465 L-Threonine + 0.000223 10-Formyltetrahydrofolate + 0.000223 Chorismate + 0.000223 Riboflavin + 0.02561 dGTP + 0.007519 Mg + 0.006744 Spermidine + 0.2823 L-Isoleucine + 0.000223 5-Methyltetrahydrofolate + 0.02561 dCTP + 0.02481 TTP + 0.000223 Siroheme + 5.5e-05 Bactoprenyl diphosphate + 0.006767 Fe2+ + 0.006767 fe3 + 0.001345 two linked disacharide tripeptide murein units (uncrosslinked, middle of chain) + 0.000605 two disacharide linked murein units, tripeptide crosslinked tetrapeptide (A2pm->D-ala) (middle of chain) + 0.005381 two linked disacharide tetrapeptide murein units (uncrosslinked, middle of chain) + 0.005448 two disacharide linked murein units, tetrapeptide corsslinked tetrapeptide (A2pm->D-ala) (middle of chain) + 0.000673 three disacharide linked murein units (tetrapeptide crosslinked tetrapeptide (A2pm->D-ala) & tetrapeptide corsslinked tetrapeptide (A2pm->D-ala)) (middle of chain) => 59.81 ADP + 58.8062 Phosphate + 0.7498 PPi + 59.81 H+ + Biomass